Butanoate metabolism - Cupriavidus pinatubonensis JMP134
KEGG pathway reu00650
Organism: Cupriavidus pinatubonensis JMP134 (Prokaryotes > Bacteria > Betaproteobacteria > Cupriavidus)
Projected from a reference pathway through KEGG orthologs, so not all of it need apply to this organism.
Class: Metabolism > Carbohydrate metabolism

## GABA (gamma-Aminobutyrate) shunt (module M00027, complete in this genome)
1. L-Glutamate => 4-Aminobutanoate. L-Glutamate <=> 4-Aminobutanoate + CO2 (R00261, EC 4.1.1.15). Catalysed by glutamate decarboxylase: Reut_A1624.
2. 4-Aminobutanoate <=> Succinate semialdehyde. 4-Aminobutanoate + 2-Oxoglutarate <=> Succinate semialdehyde + L-Glutamate (R01648, EC 2.6.1.19). Catalysed by 4-aminobutyrate aminotransferase / (S)-3-amino-2-methylpropionate transaminase / 5-aminovalerate transaminase: Reut_B5663.
3. Succinate semialdehyde => Succinate. Succinate semialdehyde + NAD+ + H2O <=> Succinate + NADH + H+ (R00713, EC 1.2.1.16). Catalysed by succinate-semialdehyde dehydrogenase / glutarate-semialdehyde dehydrogenase: Reut_B3638, Reut_B4208, Reut_B4277, Reut_B5660, Reut_C5901, Reut_C6272. Alternatively: Succinate semialdehyde + NADP+ + H2O <=> Succinate + NADPH + H+ (R00714, EC 1.2.1.16, 1.2.1.79). Catalysed by succinate-semialdehyde dehydrogenase / glutarate-semialdehyde dehydrogenase: Reut_B3638, Reut_B4208, Reut_B4277, Reut_B5660, Reut_C5901, Reut_C6272.

## Ketone body biosynthesis, acetyl-CoA => acetoacetate/3-hydroxybutyrate/acetone (module M00088, partly present)
1. Acetyl-CoA <=> Acetoacetyl-CoA. 2 Acetyl-CoA <=> CoA + Acetoacetyl-CoA (R00238, EC 2.3.1.9). Catalysed by acetyl-CoA C-acetyltransferase: Reut_A0138, Reut_A1348, Reut_A1353, Reut_B3829, Reut_B4152, Reut_B4561, Reut_B4565, Reut_B4738, Reut_B4787, Reut_C5943.
2. Acetoacetyl-CoA + Acetyl-CoA => (S)-3-Hydroxy-3-methylglutaryl-CoA. Reaction R01978. No gene is listed for this step.
3. (S)-3-Hydroxy-3-methylglutaryl-CoA => Acetoacetate + Acetyl-CoA. (S)-3-Hydroxy-3-methylglutaryl-CoA <=> Acetyl-CoA + Acetoacetate (R01360, EC 4.1.3.4). Catalysed by hydroxymethylglutaryl-CoA lyase: Reut_A0153, Reut_A1462, Reut_A2107, Reut_B4194, Reut_C6248.
4. Acetoacetate <=> (R)-3-Hydroxybutanoate. (R)-3-Hydroxybutanoate + NAD+ <=> Acetoacetate + NADH + H+ (R01361, EC 1.1.1.30). Catalysed by 3-hydroxybutyrate dehydrogenase: Reut_A1271, Reut_B3729.
5. From the product of step 3: Acetoacetate => Acetone. Reaction R01366. No gene is listed for this step.

## Further reactions
Acetoacetate <=> Acetoacetyl-CoA. Succinyl-CoA + Acetoacetate <=> Succinate + Acetoacetyl-CoA (R00410, EC 2.8.3.5). Catalysed by 3-oxoacid CoA-transferase subunit A: Reut_A1269; 3-oxoacid CoA-transferase subunit B: Reut_A1270, Reut_B4483.
Acetoacetate => Acetoacetyl-CoA. ATP + Acetoacetate + CoA <=> AMP + Diphosphate + Acetoacetyl-CoA (R01357, EC 6.2.1.16). Catalysed by acetoacetyl-CoA synthetase: Reut_A0764.
Methyl acetate => Methanol. Methyl acetate + H2O <=> Acetate + Methanol (R10705, EC 3.1.1.114). Catalysed by methyl acetate hydrolase: Reut_C6049.
Succinate <=> Fumarate. Quinone + Succinate <=> Hydroquinone + Fumarate (R02164, EC 1.3.5.1). Catalysed by succinate dehydrogenase flavoprotein subunit: Reut_A2323; succinate dehydrogenase iron-sulfur subunit: Reut_A2322; succinate dehydrogenase cytochrome b subunit: Reut_A2325; succinate dehydrogenase membrane anchor subunit: Reut_A2324.
(R)-Malate <=> Pyruvate. (R)-Malate + NAD+ <=> Pyruvate + CO2 + NADH + H+ (R00215, EC 1.1.1.83). Catalysed by tartrate dehydrogenase/decarboxylase / D-malate dehydrogenase: Reut_A0462, Reut_B4115, Reut_C5899.
Pyruvate => (S)-2-Acetolactate. (S)-2-Acetolactate + CO2 <=> 2 Pyruvate (R00226, EC 2.2.1.6). Catalysed by acetolactate synthase I/II/III large subunit: Reut_A0947, Reut_A1497, Reut_B3510, Reut_B3575, Reut_B4490; acetolactate synthase I/III small subunit: Reut_A0948.
(R)-Acetoin <=> (R,R)-Butane-2,3-diol. (R,R)-Butane-2,3-diol + NAD+ <=> (R)-Acetoin + NADH + H+ (R02946, EC 1.1.1.4). Catalysed by (R,R)-butanediol dehydrogenase / meso-butanediol dehydrogenase / diacetyl reductase: Reut_A1825.
Diacetyl => (R)-Acetoin. (R)-Acetoin + NAD+ <=> Diacetyl + NADH + H+ (R02855, EC 1.1.1.303). Catalysed by (R,R)-butanediol dehydrogenase / meso-butanediol dehydrogenase / diacetyl reductase: Reut_A1825.
Butanal => Butanoyl-CoA. Butanal + CoA + NAD+ <=> Butanoyl-CoA + NADH + H+ (R01172, EC 1.2.1.10). Catalysed by acetaldehyde dehydrogenase: Reut_B5824.
Butanoyl-CoA => Crotonoyl-CoA. Butanoyl-CoA + FAD <=> FADH2 + Crotonoyl-CoA (R01175, EC 1.3.8.1). Catalysed by butyryl-CoA dehydrogenase: Reut_A0140.
Crotonoyl-CoA <=> (S)-3-Hydroxybutanoyl-CoA. (S)-3-Hydroxybutanoyl-CoA <=> Crotonoyl-CoA + H2O (R03026, EC 4.2.1.150, 4.2.1.17). Catalysed by enoyl-CoA hydratase: Reut_A3010; short-chain-enoyl-CoA hydratase: Reut_A1906, Reut_C6106.
(S)-3-Hydroxybutanoyl-CoA <=> Acetoacetyl-CoA. (S)-3-Hydroxybutanoyl-CoA + NAD+ <=> Acetoacetyl-CoA + NADH + H+ (R01975, EC 1.1.1.35). Catalysed by 3-hydroxyacyl-CoA dehydrogenase: Reut_A0447, Reut_A1405, Reut_B3873, Reut_B4799.
(S)-3-Hydroxybutanoyl-CoA <=> Acetoacetyl-CoA. (S)-3-Hydroxybutanoyl-CoA + NADP+ <=> Acetoacetyl-CoA + NADPH + H+ (R01976, EC 1.1.1.157). Catalysed by 3-hydroxybutyryl-CoA dehydrogenase: Reut_A0255, Reut_A1010, Reut_B3956, Reut_C6280, Reut_C6369.
(R)-3-Hydroxybutanoyl-CoA <=> Acetoacetyl-CoA. (R)-3-Hydroxybutanoyl-CoA + NADP+ <=> Acetoacetyl-CoA + NADPH + H+ (R01977, EC 1.1.1.36). Catalysed by acetoacetyl-CoA reductase: Reut_A1349, Reut_B3865, Reut_B4127, Reut_C6018.
(R)-3-Hydroxybutanoyl-CoA <=> Crotonoyl-CoA. (R)-3-Hydroxybutanoyl-CoA <=> Crotonoyl-CoA + H2O (R03027, EC 4.2.1.55). Catalysed by 3-hydroxybutyryl-CoA dehydratase: Reut_C6351, Reut_C6428.
(R)-3-Hydroxybutanoyl-CoA <=> Poly-beta-hydroxybutyrate. n (R)-3-Hydroxybutanoyl-CoA <=> Poly-beta-hydroxybutyrate + n CoA (R04254, EC 2.3.1.304). Catalysed by poly[(R)-3-hydroxyalkanoate] polymerase subunit PhaC: Reut_A1347, Reut_A2138.
Poly-beta-hydroxybutyrate <=> (R)-3-((R)-3-Hydroxybutanoyloxy)butanoate. Poly-beta-hydroxybutyrate + H2O <=> Poly[(R)-3-hydroxybutanoate]x + (R)-3-((R)-3-Hydroxybutanoyloxy)butanoate (R05118, EC 3.1.1.75). Catalysed by poly(3-hydroxybutyrate) depolymerase: Reut_A0762, Reut_A1049, Reut_B4702.
(R)-3-((R)-3-Hydroxybutanoyloxy)butanoate <=> (R)-3-Hydroxybutanoate. (R)-3-((R)-3-Hydroxybutanoyloxy)butanoate + H2O <=> 2 (R)-3-Hydroxybutanoate (R00048, EC 3.1.1.22). Catalysed by hydroxybutyrate-dimer hydrolase: Reut_A1981.
4-Hydroxybutanoic acid <=> Succinate semialdehyde. 4-Hydroxybutanoic acid + NAD+ <=> Succinate semialdehyde + NADH + H+ (R01644, EC 1.1.1.61). Catalysed by 4-hydroxybutyrate dehydrogenase: Reut_A1418, Reut_C6426.
Maleic acid <=> Fumarate (R01087, EC 5.2.1.1). Catalysed by maleate isomerase: Reut_A0046, Reut_A2514, Reut_B3786, Reut_B5483.
Succinyl-CoA <=> Succinate. Succinyl-CoA + Acetate <=> Acetyl-CoA + Succinate (R10343, EC 2.8.3.18). Catalysed by succinyl-CoA:acetate CoA-transferase: Reut_A1290.
meso-2,3-Butanediol <=> (S)-Acetoin. meso-2,3-Butanediol + NAD+ <=> (S)-Acetoin + NADH + H+ (R10504, EC 1.1.1.-). Catalysed by (R,R)-butanediol dehydrogenase / meso-butanediol dehydrogenase / diacetyl reductase: Reut_A1825.

## Compounds on the reference map, across all species
Pyruvate; Acetyl-CoA; L-Glutamate; 2-Oxoglutarate; Succinate; Succinyl-CoA; Fumarate; Methanol; Butanoyl-CoA; Acetoacetate; Acetone; Succinate semialdehyde; Butanoic acid; Acetoacetyl-CoA; 4-Aminobutanoate; (S)-3-Hydroxy-3-methylglutaryl-CoA; (R)-Malate; Diacetyl; (R)-Acetoin; Crotonoyl-CoA; 4-Hydroxybutanoic acid; (R)-3-Hydroxybutanoate; (S)-3-Hydroxybutanoyl-CoA; Maleic acid; Butanal; (S)-Acetoin; Propan-2-ol; Vinylacetyl-CoA; Glutaconyl-1-CoA; Butanoylphosphate; 2-Hydroxyglutarate; (R,R)-Butane-2,3-diol; (S,S)-Butane-2,3-diol; 2-Hydroxyglutaryl-CoA; (R)-3-Hydroxybutanoyl-CoA; (R)-3-((R)-3-Hydroxybutanoyloxy)butanoate; (S)-2-Acetolactate; 1-Butanol; Poly-beta-hydroxybutyrate; 3-Butynoate; 3-Butyn-1-al; 3-Butyn-1-ol; 4-Hydroxybutyryl-CoA; Methyl acetate; meso-2,3-Butanediol; Propane; Butane

## Modules complete in this genome
GABA (gamma-Aminobutyrate) shunt (M00027)

## Related pathways
Glycolysis / Gluconeogenesis; Citrate cycle (TCA cycle); Alanine, aspartate and glutamate metabolism; Arginine and proline metabolism; Pyruvate metabolism; Vitamin B6 metabolism
